One subsystem of Gut microbiome atlas model msp_0452, a genome-scale metabolic model of unclassified Clostridiales 5 (metagenomic species pangenome msp_0452): 18 reactions.
The model file names no subsystems; reactions are grouped by the subsystem or pathway that their identifiers have in BiGG, VMH, KEGG or MetaCyc, so a group may be only a fragment of its pathway.

reaction | equation | compartment | EC | gene rule | PMID
L-Tyrosine:tRNA(Tyr) ligase (AMP-forming) | ATP + H+ + L-Tyrosine + tRNA(Tyr) -> PPi + AMP + L-Tyrosyl-tRNA(Tyr) | cytosol | 6.1.1.1 | - | -
L-Alanine:tRNA(Ala) ligase (AMP-forming) | ATP + L-Alanine + H+ + tRNA(Ala) -> PPi + AMP + L-Alanyl-tRNA | cytosol | 6.1.1.7 | - | -
L-Arginine:tRNA(Arg) ligase (AMP-forming) | ATP + L-Arginine + H+ + tRNA(Arg) -> PPi + AMP + L-Arginyl-tRNA | cytosol | 6.1.1.19 | - | -
L-Asparagine:tRNA(Asn) ligase (AMP-forming) | ATP + H+ + L-Asparagine + tRNA(Asn) -> PPi + AMP + Asn-tRNA(Asn) | cytosol | 6.1.1.22 | - | -
L-Cysteine:tRNA(Cys) ligase (AMP-forming) | ATP + H+ + L-Cysteine + tRNA(Cys) -> PPi + AMP + L-Cysteinyl-tRNA(Cys) | cytosol | 6.1.1.16 | - | -
L-Glutamine:tRNA(Gln) ligase (AMP-forming) | ATP + L-Glutamine + H+ + tRNA(Gln) -> PPi + AMP + Gln-tRNA(Gln) | cytosol | 6.1.1.18 | - | -
Glycine:tRNA(Gly) ligase (AMP-forming) | ATP + Glycine + H+ + tRNA(Gly) -> PPi + AMP + Glycyl-tRNA(Gly) | cytosol | 6.1.1.14 | - | -
L-Histidine:tRNA(His) ligase (AMP-forming) | ATP + H+ + L-Histidine + tRNA(His) -> PPi + AMP + L-Histidyl-tRNA(His) | cytosol | 6.1.1.21 | - | -
L-Isoleucine:tRNA(Ile) ligase (AMP-forming) | ATP + H+ + L-Isoleucine + tRNA(Ile) -> PPi + AMP + L-Isoleucyl-tRNA(Ile) | cytosol | 6.1.1.5 | - | -
L-Leucine:tRNA(Leu) ligase (AMP-forming) | ATP + H+ + L-Leucine + tRNA(Leu) -> PPi + AMP + L-Leucyl-tRNA | cytosol | 6.1.1.4 | - | -
L-Methionine:tRNAMet ligase (AMP-forming) | ATP + L-Methionine + H+ + tRNA(Met) -> PPi + AMP + L-Methionyl-tRNA | cytosol | 6.1.1.10 | - | -
L-Phenylalanine:tRNA(Ala) ligase (AMP-forming) | ATP + L-Phenylalanine + H+ + tRNA(Phe) -> PPi + AMP + L-Phenylalanyl-tRNA(Phe) | cytosol | 6.1.1.20 | - | -
L-Proline:tRNA(Pro) ligase (AMP-forming) | ATP + H+ + L-Proline + tRNA(Pro) -> PPi + AMP + L-Prolyl-tRNA(Pro) | cytosol | 6.1.1.15 | - | -
L-Serine:tRNA(Ser) ligase (AMP-forming) | ATP + L-Serine + tRNA(Ser) -> PPi + AMP + L-Seryl-tRNA(Ser) | cytosol | 6.1.1.11 | - | -
L-Threonine:tRNA(Thr) ligase (AMP-forming) | ATP + L-Threonine + tRNA(Thr) -> PPi + AMP + L-Threonyl-tRNA(Thr) | cytosol | 6.1.1.3 | - | -
L-Tryptophan -tRNA(Trp) ligase (AMP-forming) | ATP + L-Tryptophan + H+ + tRNA(Trp) -> PPi + AMP + L-Tryptophanyl-tRNA(Trp) | cytosol | 6.1.1.2 | - | -
L-Valine:tRNAVal ligase (AMP-forming) | ATP + H+ + L-Valine + tRNA(Val) -> PPi + AMP + L-Valyl-tRNA(Val) | cytosol | 6.1.1.9 | - | -
L-Aspartate:tRNA(Asp) ligase (AMP-forming) | ATP + L-Aspartate + H+ + tRNA(Asp) -> PPi + AMP + L-Aspartyl-tRNA(Asp) | cytosol | 6.1.1.12, 6.1.1.23 | - | -

Subsystem: Aminoacyl-tRNA biosynthesis